Pathway: Drug metabolism - other enzymes - Trachemys scripta elegans (red-eared slider)
KEGG pathway tst00983
Organism: Trachemys scripta elegans (red-eared slider) (Eukaryotes > Animals > Reptiles > Testudines)
Projected from a reference pathway through KEGG orthologs, so not all of it need apply to this organism.
Class: Metabolism > Xenobiotics biodegradation and metabolism

## Reactions
- Capecitabine (JAN/USP/INN) => 5'-Deoxy-5-fluorocytidine. Capecitabine + H2O <=> 5'-Deoxy-5-fluorocytidine + 1-Pentanol + CO2 (R08220, EC 3.1.1.1). Catalysed by carboxylesterase 1: 117886640; carboxylesterase 2: CES2 (117886569), 117886753.
- 5'-Deoxy-5-fluorocytidine => Doxifluridine (JP19/INN). 5'-Deoxy-5-fluorocytidine + H2O <=> 5'-Deoxy-5-fluorouridine + Ammonia (R08221, EC 3.5.4.5). Catalysed by cytidine deaminase: CDA (117867820).
- Doxifluridine (JP19/INN) => Fluorouracil (JP19/USP/INN). 5'-Deoxy-5-fluorouridine + Orthophosphate <=> 5-FU + 5-Deoxyribose-1-phosphate (R08222, EC 2.4.2.4). Catalysed by thymidine phosphorylase: TYMP (117873554).
- Fluorouracil (JP19/USP/INN) => 5,6-Dihydro-5-fluorouracil. 5-FU + NADPH + H+ <=> 5,6-Dihydro-5-fluorouracil + NADP+ (R08226, EC 1.3.1.2). Catalysed by dihydropyrimidine dehydrogenase (NADP+): DPYD (117881664).
- 5,6-Dihydro-5-fluorouracil => alpha-Fluoro-beta-ureidopropionic acid. 5,6-Dihydro-5-fluorouracil + H2O <=> alpha-Fluoro-beta-ureidopropionic acid (R08227, EC 3.5.2.2). Catalysed by dihydropyrimidinase: DPYS (117873741).
- alpha-Fluoro-beta-ureidopropionic acid => alpha-Fluoro-beta-alanine. alpha-Fluoro-beta-ureidopropionic acid + H2O <=> alpha-Fluoro-beta-alanine + CO2 + Ammonia (R08228, EC 3.5.1.6). Catalysed by beta-ureidopropionase: UPB1 (117888173).
- Fluorouracil (JP19/USP/INN) <=> 5-Fluorouridine. 5-FU + alpha-D-Ribose 1-phosphate <=> 5-Fluorouridine + Orthophosphate (R08229, EC 2.4.2.3). Catalysed by uridine phosphorylase: UPP1 (117872646), UPP2 (117884797).
- 5-Fluorouridine => 5-Fluorouridine monophosphate. 5-Fluorouridine + ATP <=> 5-Fluorouridine monophosphate + ADP (R08232, EC 2.7.1.48). Catalysed by uridine kinase: UCK2 (117881235), UCK1 (117889372), UCKL1 (117885761).
- 5-Fluorouridine monophosphate => 5-Fluorouridine diphosphate. ATP + 5-Fluorouridine monophosphate <=> ADP + 5-Fluorouridine diphosphate (R11891, EC 2.7.4.14). Catalysed by UMP-CMP kinase: CMPK1 (117881819).
- 5-Fluorouridine diphosphate => 5-Fluorodeoxyuridine diphosphate. 5-Fluorodeoxyuridine diphosphate + Thioredoxin disulfide + H2O <=> 5-Fluorouridine diphosphate + Thioredoxin (R11893, EC 1.17.4.1). Catalysed by ribonucleoside-diphosphate reductase subunit M1: RRM1 (117871366); ribonucleoside-diphosphate reductase subunit M2: RRM2 (117875299), RRM2B (117873724).
- 5-Fluorodeoxyuridine diphosphate => 5-Fluorodeoxyuridine triphosphate. ATP + 5-Fluorodeoxyuridine diphosphate <=> ADP + 5-Fluorodeoxyuridine triphosphate (R11895, EC 2.7.4.6). Catalysed by nucleoside-diphosphate kinase: NME7 (117887253), 117887323, 117887325, NME3 (117883631), NME4 (117883787).
- 5-Fluorodeoxyuridine triphosphate => 5-Fluorodeoxyuridine monophosphate. 5-Fluorodeoxyuridine triphosphate + H2O <=> 5-Fluorodeoxyuridine monophosphate + Diphosphate (R11896, EC 3.6.1.23). Catalysed by dUTP diphosphatase: DUT (117884244).
- 5-Fluorodeoxyuridine monophosphate => 5-Fluorodeoxyuridine diphosphate. ATP + 5-Fluorodeoxyuridine monophosphate <=> ADP + 5-Fluorodeoxyuridine diphosphate (R11892, EC 2.7.4.14). Catalysed by UMP-CMP kinase: CMPK1.
- 5-Fluorouridine diphosphate => 5-Fluorouridine triphosphate. ATP + 5-Fluorouridine diphosphate <=> ADP + 5-Fluorouridine triphosphate (R11894, EC 2.7.4.6). Catalysed by nucleoside-diphosphate kinase: NME7, 117887323, 117887325, NME3, NME4.
- Fluorouracil (JP19/USP/INN) <=> Floxuridine (USP/INN). 5-FU + 2-Deoxy-D-ribose 1-phosphate <=> 5-Fluorodeoxyuridine + Orthophosphate (R08230, EC 2.4.2.4). Catalysed by thymidine phosphorylase: TYMP.
- Floxuridine (USP/INN) => 5-Fluorodeoxyuridine monophosphate. 5-Fluorodeoxyuridine + ATP <=> 5-Fluorodeoxyuridine monophosphate + ADP (R08233, EC 2.7.1.21). Catalysed by thymidine kinase: TK2 (117886554), TK1 (117887430).
- Fluorouracil (JP19/USP/INN) => 5-Fluorouridine monophosphate. 5-FU + 5-Phospho-alpha-D-ribose 1-diphosphate <=> 5-Fluorouridine monophosphate + Diphosphate (R08231, EC 2.4.2.10). Catalysed by uridine monophosphate synthetase: UMPS (117885130).
- Mercaptopurine (INN) => 6-Thiourate. 6-Mercaptopurine + 2 H2O + 2 Oxygen <=> 6-Thiourate + 2 Hydrogen peroxide (R08235, EC 1.17.3.2). Catalysed by xanthine dehydrogenase/oxidase: XDH (117874524).
- Mercaptopurine (INN) => 6-Methylmercaptopurine. 6-Mercaptopurine + S-Adenosyl-L-methionine <=> 6-Methylmercaptopurine + S-Adenosyl-L-homocysteine (R08236, EC 2.1.1.67). Catalysed by thiopurine S-methyltransferase: TPMT (117873240).
- 6-Methylmercaptopurine => 6-Methylthiopurine 5'-monophosphate ribonucleotide. 6-Methylmercaptopurine + 5-Phospho-alpha-D-ribose 1-diphosphate <=> 6-Methylthiopurine 5'-monophosphate ribonucleotide + Diphosphate (R08238, EC 2.4.2.8). Catalysed by hypoxanthine phosphoribosyltransferase: 117886750.
- Mercaptopurine (INN) => 6-Thioinosine-5'-monophosphate. 6-Mercaptopurine + 5-Phospho-alpha-D-ribose 1-diphosphate <=> 6-Thioinosine-5'-monophosphate + Diphosphate (R08237, EC 2.4.2.8). Catalysed by hypoxanthine phosphoribosyltransferase: 117886750.
- 6-Thioinosine-5'-monophosphate => 6-Methylthiopurine 5'-monophosphate ribonucleotide. 6-Thioinosine-5'-monophosphate + S-Adenosyl-L-methionine <=> 6-Methylthiopurine 5'-monophosphate ribonucleotide + S-Adenosyl-L-homocysteine (R08239, EC 2.1.1.67). Catalysed by thiopurine S-methyltransferase: TPMT.
- 6-Thioinosine-5'-monophosphate => 6-Thioxanthine 5'-monophosphate. 6-Thioinosine-5'-monophosphate + NAD+ + H2O <=> 6-Thioxanthine 5'-monophosphate + NADH + H+ (R08240, EC 1.1.1.205). Catalysed by IMP dehydrogenase: IMPDH2 (117880409), IMPDH1 (117873718).
- 6-Thioxanthine 5'-monophosphate => 6-Thioguanosine monophosphate. 6-Thioxanthine 5'-monophosphate + ATP + L-Glutamine + H2O <=> 6-Thioguanosine monophosphate + AMP + Diphosphate + L-Glutamate (R08244, EC 6.3.5.2). Catalysed by GMP synthase (glutamine-hydrolysing): GMPS (117882474).
- 6-Thioguanosine monophosphate => 6-Methylthioguanosine monophosphate. 6-Thioguanosine monophosphate + S-Adenosyl-L-methionine <=> 6-Methylthioguanosine monophosphate + S-Adenosyl-L-homocysteine (R08246, EC 2.1.1.67). Catalysed by thiopurine S-methyltransferase: TPMT.
- 6-Mercaptopurine ribonucleoside triphosphate => 6-Thioinosine-5'-monophosphate. 6-Mercaptopurine ribonucleoside triphosphate + H2O <=> 6-Thioinosine-5'-monophosphate + Diphosphate (R08243, EC 3.6.1.66). Catalysed by XTP/dITP diphosphohydrolase: ITPA (117876301).
- Tioguanine (INN) => 6-Thioguanosine monophosphate. Thioguanine + 5-Phospho-alpha-D-ribose 1-diphosphate <=> 6-Thioguanosine monophosphate + Diphosphate (R08245, EC 2.4.2.8). Catalysed by hypoxanthine phosphoribosyltransferase: 117886750.
- Isoniazid (JP19/USP/INN) => N-Acetylisoniazid. Acetyl-CoA + Isoniazid <=> CoA + N-Acetylisoniazid (R08248, EC 2.3.1.5). Catalysed by arylamine N-acetyltransferase: 117886635, 117886745.
- N-Acetylisoniazid => Isonicotinic acid + Acetylhydrazine. N-Acetylisoniazid + H2O <=> Acetylhydrazine + Isonicotinic acid (R08249, EC 3.1.1.1). Catalysed by carboxylesterase 1: 117886640.
- Acetylhydrazine => N,N'-Diacetylhydrazine. Acetyl-CoA + Acetylhydrazine <=> CoA + N,N'-Diacetylhydrazine (R08250, EC 2.3.1.5). Catalysed by arylamine N-acetyltransferase: 117886635, 117886745.
- Hydrazine => Acetylhydrazine. Acetyl-CoA + Hydrazine <=> CoA + Acetylhydrazine (R11902, EC 2.3.1.5). Catalysed by arylamine N-acetyltransferase: 117886635, 117886745.
- Hepatotoxins => R-S-Glutathione. Hepatotoxins + Glutathione <=> R-S-Glutathione (R11905, EC 2.5.1.18). Catalysed by glutathione S-transferase: GSTO1 (117880778), MGST3 (117881336), 117875233, 117875236, 117875237, 117875238, 117875239, 117875802, 117888230, 117888268, 117888269, 117888270, 117876545, MGST1 (117883018), 117877227, MGST2 (117878220); glutathione S-transferase P: GSTP1 (117873101).
- Isoniazid (JP19/USP/INN) => Hydrazine + Isonicotinic acid. Isoniazid + H2O <=> Isonicotinic acid + Hydrazine (R08251, EC 3.1.1.1). Catalysed by carboxylesterase 1: 117886640.
- Irinotecan (INN) => SN-38. Irinotecan + H2O <=> SN-38 + 1,4'-Bipiperidine-1'-carboxylic acid (R08255, EC 3.1.1.1). Catalysed by carboxylesterase 1: 117886640; carboxylesterase 2: CES2, 117886753.
- SN-38 => SN38 glucuronide. SN-38 + UDP-glucuronate <=> SN38 glucuronide + UDP (R08259, EC 2.4.1.17). Catalysed by glucuronosyltransferase: 117878009, 117884789.
- SN38 glucuronide => SN-38. SN38 glucuronide + H2O <=> SN-38 + D-Glucuronate (R08260, EC 3.2.1.31). Catalysed by beta-glucuronidase: GUSB (117867506).
- NPC => SN-38. NPC + H2O <=> SN-38 + 4-Amino-1-piperidinecarboxylic acid (R08258, EC 3.1.1.1). Catalysed by carboxylesterase 1: 117886640; carboxylesterase 2: CES2, 117886753.
- Isoniazid (JP19/USP/INN) => Isonicotinoyl radical. Isoniazid + Hydrogen peroxide <=> Isonicotinoyl radical + Diimine + 2 H2O (R11906, EC 1.11.2.2). Catalysed by myeloperoxidase: MPO (117867690), 117867693, 117867698.

## Compounds on the reference map, across all species
NAD+; NADP+; R-S-Glutathione; 6-Mercaptopurine; 5-Fluorodeoxyuridine monophosphate; 6-Thioinosine-5'-monophosphate; Hydrazine; Fluoroacetate; Azathioprine; Isoniazid; Isonicotinic acid; Acetylhydrazine; N-Acetylisoniazid; Thioguanine; 5-FU; SN-38; SN38 glucuronide; 5-Fluorodeoxyuridine; Capecitabine; Tegafur; 5'-Deoxy-5-fluorouridine; Carmofur; APC; NPC; 6-Thiourate; 6-Methylmercaptopurine; 6-Methylthiopurine 5'-monophosphate ribonucleotide; 6-Mercaptopurine ribonucleoside 5'-diphosphate; 6-Mercaptopurine ribonucleoside triphosphate; 6-Thioxanthine 5'-monophosphate; 6-Thioguanosine monophosphate; 6-Methylthioguanosine monophosphate; 1-Methyl-4-nitroimidazole; N,N'-Diacetylhydrazine; Isonicotinylglycine; Isoniazid pyruvate; Isoniazid alpha-ketoglutaric acid; 5,6-Dihydro-5-fluorouracil; alpha-Fluoro-beta-ureidopropionic acid; alpha-Fluoro-beta-alanine; 5-Fluorouridine; 5-Fluorouridine monophosphate; 5'-Deoxy-5-fluorocytidine; Irinotecan; 5-Fluorouridine diphosphate; 5-Fluorouridine triphosphate; 5-Fluorodeoxyuridine diphosphate; 5-Fluorodeoxyuridine triphosphate; Isonicotinoyl radical; Hepatotoxins; Isonicotinoyl-NAD adduct; Isonicotinoyl-NADP adduct
